flavonoid di-C-glucosylation in Heterosigma akashiwo
Subsystem of 16bestgem Heterosigma akashiwo, a genome-scale metabolic model of Heterosigma akashiwo. It holds 4 reactions and 4 genes.

reaction | equation | compartment | EC | gene rule | PMID
4-COUMARATE--COA-LIGASE-RXN: 4-Coumarate:CoA ligase (AMP-forming) | 4-coumarate + CoA + ATP → (E)-4-coumaroyl-CoA + AMP + diphosphate | cytosol | - | (H_akashiwo_Contig2134_1_1) or (H_akashiwo_Contig697_4_1) | -
NARINGENIN-CHALCONE-SYNTHASE-RXN: rxn01178 | 3 H+ + 3 malonyl-CoA + (E)-4-coumaroyl-CoA → naringenin chalcone + 3 CO2 + 4 CoA | cytosol | - | H_akashiwo_Contig3_228_1 | -
APIGNAR-RXN: Naringenin chalcone isomerase | naringenin chalcone → (2S)-naringenin | cytosol | - | H_akashiwo_Contig17_58_1 | -
RXN-11468 | dihydro-4-coumaroyl-CoA + 3 malonyl-CoA + 3 H+ → phloretin + 4 CoA + 3 CO2 | cytosol | - | H_akashiwo_Contig3_228_1 | -

Genes: H_akashiwo_Contig2134_1_1, H_akashiwo_Contig697_4_1, H_akashiwo_Contig17_58_1, H_akashiwo_Contig3_228_1